MapMan bin: RNA processing > pre-mRNA splicing > spliceosome-associated non-snRNP factor activities > splicing factor (RSZ32/33)
Species: Coffea canephora
Database: MapMan bin assignment (PLAZA 5.0)
Identifier: 16.2.6.5
Parent bin: RNA processing > pre-mRNA splicing > spliceosome-associated non-snRNP factor activities

Genes assigned to this bin (2):
- Cc02_g08690
- Cc06_g03240
